# PLA2G1B
Organism: Homo sapiens
Evidence: text mining, prediction, high-throughput screens or automatic expansion of pathway diagrams; not curated as such by hand
Identifier: P04054
Protein name: Phospholipase A2

Text-mined or predicted regulation:
- Transcription factors without a cited paper, each regulates transcription of PLA2G1B: CEBPA, CTCF, FOXP1, TFAP2C [PAZAR, DoRothEA confidence D]; FOXA1 [HOCOMOCO, PAZAR, DoRothEA confidence C]; HNF4A [ARACNe-GTEx, PAZAR, DoRothEA confidence D]